major CHO metabolism > degradation > sucrose > fructokinase
Eucalyptus grandis, MapMan bin assignment (MapMan 3, Phytozome 201)

Identifier: 2.2.1.1
Parent bin: major CHO metabolism > degradation > sucrose

Genes assigned to this bin (4):
EUGRSUZ_A02851, LOC104424366, XM_030624002.1, XM_030635784.1
